# Fatty acid degradation - Arthrobacter sulfonylureivorans
KEGG pathway asuf00071
Organism: Arthrobacter sulfonylureivorans (Prokaryotes > Bacteria > Actinomycetota > Arthrobacter)
Projected from a reference pathway through KEGG orthologs, so not all of it need apply to this organism.
Class: Metabolism > Lipid metabolism

## beta-Oxidation (module M00087, partly present)
(1) Palmitoyl-CoA => trans-Hexadec-2-enoyl-CoA. Palmitoyl-CoA + FAD <=> trans-Hexadec-2-enoyl-CoA + FADH2 (R01279, EC 1.3.3.6). Catalysed by acyl-CoA oxidase: MNQ99_10695.
(2) trans-Hexadec-2-enoyl-CoA <=> (S)-3-Hydroxyhexadecanoyl-CoA. Reaction R04738. No gene is listed for this step.
(3) (S)-3-Hydroxyhexadecanoyl-CoA <=> 3-Oxopalmitoyl-CoA. Reaction R04737. No gene is listed for this step.
(4) 3-Oxopalmitoyl-CoA <=> Tetradecanoyl-CoA + Acetyl-CoA. Tetradecanoyl-CoA + Acetyl-CoA <=> CoA + 3-Oxopalmitoyl-CoA (R03991, EC 2.3.1.16). Catalysed by acetyl-CoA acyltransferase: MNQ99_11550.
(5) Tetradecanoyl-CoA => trans-Tetradec-2-enoyl-CoA. Tetradecanoyl-CoA + FAD <=> trans-Tetradec-2-enoyl-CoA + FADH2 (R03990, EC 1.3.3.6). Catalysed by acyl-CoA oxidase: MNQ99_10695.
(6) trans-Tetradec-2-enoyl-CoA <=> (S)-3-Hydroxytetradecanoyl-CoA. Reaction R04740. No gene is listed for this step.
(7) (S)-3-Hydroxytetradecanoyl-CoA <=> 3-Oxotetradecanoyl-CoA. Reaction R04739. No gene is listed for this step.
(8) 3-Oxotetradecanoyl-CoA <=> Lauroyl-CoA + Acetyl-CoA. Lauroyl-CoA + Acetyl-CoA <=> CoA + 3-Oxotetradecanoyl-CoA (R03858, EC 2.3.1.16). Catalysed by acetyl-CoA acyltransferase: MNQ99_11550.
(9) Lauroyl-CoA => 2-trans-Dodecenoyl-CoA. Lauroyl-CoA + FAD <=> 2-trans-Dodecenoyl-CoA + FADH2 (R03857, EC 1.3.3.6). Catalysed by acyl-CoA oxidase: MNQ99_10695.
(10) 2-trans-Dodecenoyl-CoA <=> (S)-3-Hydroxydodecanoyl-CoA. Reaction R04170. No gene is listed for this step.
(11) (S)-3-Hydroxydodecanoyl-CoA <=> 3-Oxododecanoyl-CoA. Reaction R04741. No gene is listed for this step.
(12) 3-Oxododecanoyl-CoA <=> Decanoyl-CoA + Acetyl-CoA. Decanoyl-CoA + Acetyl-CoA <=> CoA + 3-Oxododecanoyl-CoA (R04742, EC 2.3.1.16). Catalysed by acetyl-CoA acyltransferase: MNQ99_11550.
(13) Decanoyl-CoA => trans-Dec-2-enoyl-CoA. Decanoyl-CoA + FAD <=> trans-Dec-2-enoyl-CoA + FADH2 (R04754, EC 1.3.3.6). Catalysed by acyl-CoA oxidase: MNQ99_10695.
(14) trans-Dec-2-enoyl-CoA <=> (S)-Hydroxydecanoyl-CoA. Reaction R04744. No gene is listed for this step.
(15) (S)-Hydroxydecanoyl-CoA <=> 3-Oxodecanoyl-CoA. Reaction R04743. No gene is listed for this step.
(16) 3-Oxodecanoyl-CoA <=> Octanoyl-CoA + Acetyl-CoA. Octanoyl-CoA + Acetyl-CoA <=> CoA + 3-Oxodecanoyl-CoA (R03778, EC 2.3.1.16). Catalysed by acetyl-CoA acyltransferase: MNQ99_11550.
(17) Octanoyl-CoA => trans-Oct-2-enoyl-CoA. Octanoyl-CoA + FAD <=> trans-Oct-2-enoyl-CoA + FADH2 (R03777, EC 1.3.3.6). Catalysed by acyl-CoA oxidase: MNQ99_10695.
(18) trans-Oct-2-enoyl-CoA <=> (S)-3-Hydroxyoctanoyl-CoA. Reaction R04746. No gene is listed for this step.
(19) (S)-3-Hydroxyoctanoyl-CoA <=> 3-Oxooctanoyl-CoA. Reaction R04745. No gene is listed for this step.
(20) 3-Oxooctanoyl-CoA <=> Hexanoyl-CoA + Acetyl-CoA. Hexanoyl-CoA + Acetyl-CoA <=> CoA + 3-Oxooctanoyl-CoA (R04747, EC 2.3.1.16). Catalysed by acetyl-CoA acyltransferase: MNQ99_11550.
(21) Hexanoyl-CoA => trans-Hex-2-enoyl-CoA. Hexanoyl-CoA + FAD <=> trans-Hex-2-enoyl-CoA + FADH2 (R04751, EC 1.3.3.6). Catalysed by acyl-CoA oxidase: MNQ99_10695.
(22) trans-Hex-2-enoyl-CoA <=> (S)-Hydroxyhexanoyl-CoA. Reaction R04749. No gene is listed for this step.
(23) (S)-Hydroxyhexanoyl-CoA <=> 3-Oxohexanoyl-CoA. Reaction R04748. No gene is listed for this step.
(24) 3-Oxohexanoyl-CoA <=> Butanoyl-CoA + Acetyl-CoA. Acetyl-CoA + Butanoyl-CoA <=> CoA + 3-Oxohexanoyl-CoA (R01177, EC 2.3.1.16, 2.3.1.9). Catalysed by acetyl-CoA C-acetyltransferase: MNQ99_02580, MNQ99_05125, MNQ99_10685, MNQ99_17260, MNQ99_17640; acetyl-CoA acyltransferase: MNQ99_11550.
(25) Butanoyl-CoA => Crotonoyl-CoA. Butanoyl-CoA + FAD <=> FADH2 + Crotonoyl-CoA (R01175, EC 1.3.3.6). Catalysed by acyl-CoA oxidase: MNQ99_10695.
(26) Crotonoyl-CoA <=> (S)-3-Hydroxybutanoyl-CoA. Reaction R03026. No gene is listed for this step.
(27) (S)-3-Hydroxybutanoyl-CoA <=> Acetoacetyl-CoA. Reaction R01975. No gene is listed for this step.
(28) Acetoacetyl-CoA <=> Acetyl-CoA. 2 Acetyl-CoA <=> CoA + Acetoacetyl-CoA (R00238, EC 2.3.1.16, 2.3.1.9). Catalysed by acetyl-CoA C-acetyltransferase: MNQ99_02580, MNQ99_05125, MNQ99_10685, MNQ99_17260, MNQ99_17640; acetyl-CoA acyltransferase: MNQ99_11550.

## Further reactions
* Hexadecanoic acid <=> Palmitoyl-CoA. ATP + Hexadecanoic acid + CoA <=> AMP + Palmitoyl-CoA + Diphosphate (R01280, EC 6.2.1.3). Catalysed by long-chain-fatty-acid---CoA ligase: MNQ99_01340, MNQ99_12090, MNQ99_13710.
* Glutaryl-CoA => Crotonoyl-CoA. Glutaryl-CoA + FAD <=> FADH2 + Crotonoyl-CoA + CO2 (R02487, EC 1.3.8.6). Catalysed by glutaryl-CoA dehydrogenase: MNQ99_02430, MNQ99_12905, MNQ99_14755, MNQ99_17255.
* Primary alcohol <=> Aldehyde. Primary alcohol + NAD+ <=> Aldehyde + NADH + H+ (R00623, EC 1.1.1.1). Catalysed by alcohol dehydrogenase, propanol-preferring: MNQ99_00295, MNQ99_03085, MNQ99_09600.
* Aldehyde <=> Fatty acid. Aldehyde + NAD+ + H2O <=> Fatty acid + NADH + H+ (R00631, EC 1.2.1.3). Catalysed by aldehyde dehydrogenase (NAD+): MNQ99_06115, MNQ99_16480.
* Oxidized rubredoxin => Reduced rubredoxin. 2 Reduced rubredoxin + NAD+ + H+ <=> 2 Oxidized rubredoxin + NADH (R02000, EC 1.18.1.3). Catalysed by 3-phenylpropionate/trans-cinnamate dioxygenase ferredoxin reductase component: MNQ99_02215, MNQ99_03130, MNQ99_06785, MNQ99_14205, MNQ99_16490.

## Modules complete in this genome
* beta-Oxidation, acyl-CoA synthesis (M00086)
